Organism: Haloactinospora alba. Proteins placed by automatic annotation (unreviewed entries).

Member: D-alanine--D-alanine ligase (EC 6.3.2.4). Genes: ddl (FHX37_1469, A0A543NI95), ddl (FHX37_2515, A0A543NL05)
  2 D-alanine + ATP = D-alanyl-D-alanine + ADP + phosphate + H(+) [RHEA:11224]
Member: UDP-N-acetylmuramate dehydrogenase (EC 1.3.1.98). Genes: murB (FHX37_3062, A0A543NMM0)
  UDP-N-acetyl-alpha-D-muramate + NADP(+) = UDP-N-acetyl-3-O-(1-carboxyvinyl)-alpha-D-glucosamine + NADPH + H(+) [RHEA:12248]
Member: UDP-N-acetylmuramoyl-L-alanine--D-glutamate ligase (EC 6.3.2.9). Genes: murD (FHX37_1912, A0A543NJJ8)
  UDP-N-acetyl-alpha-D-muramoyl-L-alanine + D-glutamate + ATP = UDP-N-acetyl-alpha-D-muramoyl-L-alanyl-D-glutamate + ADP + phosphate + H(+) [RHEA:16429]
Member: UDP-N-acetylglucosamine 1-carboxyvinyltransferase (EC 2.5.1.7). Genes: murA (FHX37_3555, A0A543NNX6)
  phosphoenolpyruvate + UDP-N-acetyl-alpha-D-glucosamine = UDP-N-acetyl-3-O-(1-carboxyvinyl)-alpha-D-glucosamine + phosphate [RHEA:18681]
Member: UDP-N-acetylmuramate--L-alanine ligase (EC 6.3.2.8). Genes: murC (FHX37_1908, A0A543NJE0)
  UDP-N-acetyl-alpha-D-muramate + L-alanine + ATP = UDP-N-acetyl-alpha-D-muramoyl-L-alanine + ADP + phosphate + H(+) [RHEA:23372]
Member: UDP-N-acetylmuramoyl-L-alanyl-D-glutamate--2,6-diaminopimelate ligase (EC 6.3.2.13). Genes: murE (FHX37_1915, A0A543NJP2)
  UDP-N-acetyl-alpha-D-muramoyl-L-alanyl-D-glutamate + meso-2,6-diaminopimelate + ATP = UDP-N-acetyl-alpha-D-muramoyl-L-alanyl-gamma-D-glutamyl-meso-2,6-diaminopimelate + ADP + phosphate + H(+) [RHEA:23676]
Member: UDP-N-acetylmuramoyl-tripeptide--D-alanyl-D-alanine ligase (EC 6.3.2.10). Genes: murF (FHX37_1914, A0A543NJJ6)
  D-alanyl-D-alanine + UDP-N-acetyl-alpha-D-muramoyl-L-alanyl-gamma-D-glutamyl-meso-2,6-diaminopimelate + ATP = UDP-N-acetyl-alpha-D-muramoyl-L-alanyl-gamma-D-glutamyl-meso-2,6-diaminopimeloyl-D-alanyl-D-alanine + ADP + phosphate + H(+) [RHEA:28374]
Member: phospho-N-acetylmuramoyl-pentapeptide-transferase (EC 2.7.8.13). Genes: mraY (FHX37_1913, A0A543NJJ2)
  UDP-N-acetyl-alpha-D-muramoyl-L-alanyl-gamma-D-glutamyl-meso-2,6-diaminopimeloyl-D-alanyl-D-alanine + di-trans,octa-cis-undecaprenyl phosphate = di-trans,octa-cis-undecaprenyl diphospho-N-acetyl-alpha-D-muramoyl-L-alanyl-D-glutamyl-meso-2,6-diaminopimeloyl-D-alanyl-D-alanine + UMP [RHEA:28386]
Member: undecaprenyldiphospho-muramoylpentapeptide beta-N-acetylglucosaminyltransferase (EC 2.4.1.227). Genes: murG (FHX37_1909, A0A543NJK5)
  di-trans,octa-cis-undecaprenyl diphospho-N-acetyl-alpha-D-muramoyl-L-alanyl-D-glutamyl-meso-2,6-diaminopimeloyl-D-alanyl-D-alanine + UDP-N-acetyl-alpha-D-glucosamine = di-trans,octa-cis-undecaprenyl diphospho-[N-acetyl-alpha-D-glucosaminyl-(1->4)]-N-acetyl-alpha-D-muramoyl-L-alanyl-D-glutamyl-meso-2,6-diaminopimeloyl-D-alanyl-D-alanine + UDP + H(+) [RHEA:31227]
Member: lipid II isoglutaminyl synthase (glutamine-hydrolyzing) (EC 6.3.5.13); glutaminase (EC 3.5.1.2). Genes: gatD (FHX37_4294, A0A543N6Y0)
  beta-D-GlcNAc-(1->4)-Mur2Ac(oyl-L-Ala-gamma-D-Glu-L-Lys-D-Ala-D-Ala)-di-trans,octa-cis-undecaprenyl diphosphate + L-glutamine + ATP + H2O = beta-D-GlcNAc-(1->4)-Mur2Ac(oyl-L-Ala-D-isoglutaminyl-L-Lys-D-Ala-D-Ala)-di-trans,octa-cis-undecaprenyl diphosphate + L-glutamate + ADP + phosphate + H(+) [RHEA:57928]
  L-glutamine + H2O = L-glutamate + NH4(+) [RHEA:15889]
Member: lipid II isoglutaminyl synthase (glutamine-hydrolyzing) (EC 6.3.5.13). Genes: murT (FHX37_4293, A0A543N6X2)
  beta-D-GlcNAc-(1->4)-Mur2Ac(oyl-L-Ala-gamma-D-Glu-L-Lys-D-Ala-D-Ala)-di-trans,octa-cis-undecaprenyl diphosphate + L-glutamine + ATP + H2O = beta-D-GlcNAc-(1->4)-Mur2Ac(oyl-L-Ala-D-isoglutaminyl-L-Lys-D-Ala-D-Ala)-di-trans,octa-cis-undecaprenyl diphosphate + L-glutamate + ADP + phosphate + H(+) [RHEA:57928]
  beta-D-GlcNAc-(1->4)-Mur2Ac(oyl-L-Ala-gamma-D-Glu-L-Lys-D-Ala-D-Ala)-di-trans,octa-cis-undecaprenyl diphosphate + ATP = beta-D-GlcNAc-(1->4)-Mur2Ac(oyl-L-Ala-gamma-D-O-P-Glu-L-Lys-D-Ala-D-Ala)-di-trans,octa-cis-undecaprenyl diphosphate + ADP [RHEA:59488]
  beta-D-GlcNAc-(1->4)-Mur2Ac(oyl-L-Ala-gamma-D-O-P-Glu-L-Lys-D-Ala-D-Ala)-di-trans,octa-cis-undecaprenyl diphosphate + NH4(+) = beta-D-GlcNAc-(1->4)-Mur2Ac(oyl-L-Ala-D-isoglutaminyl-L-Lys-D-Ala-D-Ala)-di-trans,octa-cis-undecaprenyl diphosphate + phosphate + H(+) [RHEA:57932]
Other members. Genes: FHX37_3761 (A0A543N9D4), FHX37_3854 (A0A543N9M9), FHX37_1955 (A0A543NJT1)

Pathway: peptidoglycan biosynthesis (cell wall biogenesis) in Haloactinospora alba.
